Organism: Sphingobium subterraneum. Proteins placed by automatic annotation (unreviewed entries).

Sub-pathway: (S)-dihydroorotate from bicarbonate
Step 1 of 3: carbamoyl-phosphate synthase (glutamine-hydrolyzing) (EC 6.3.5.5); glutaminase (EC 3.5.1.2). Genes: carA (FHS92_000165, A0A841J1P4)
  hydrogencarbonate + L-glutamine + 2 ATP + H2O = carbamoyl phosphate + L-glutamate + 2 ADP + phosphate + 2 H(+) [RHEA:18633]
  L-glutamine + H2O = L-glutamate + NH4(+) [RHEA:15889]
Step 1 of 3: carbamoyl-phosphate synthase (glutamine-hydrolyzing) (EC 6.3.5.5); carbamoyl-phosphate synthase (ammonia) (EC 6.3.4.16). Genes: carB (FHS92_000167, A0A841IW16)
  hydrogencarbonate + L-glutamine + 2 ATP + H2O = carbamoyl phosphate + L-glutamate + 2 ADP + phosphate + 2 H(+) [RHEA:18633]
  hydrogencarbonate + NH4(+) + 2 ATP = carbamoyl phosphate + 2 ADP + phosphate + 2 H(+) [RHEA:18029]
Step 2 of 3: aspartate carbamoyltransferase (EC 2.1.3.2). Genes: pyrB (FHS92_001185, A0A841J4M2)
  carbamoyl phosphate + L-aspartate = N-carbamoyl-L-aspartate + phosphate + H(+) [RHEA:20013]

Sub-pathway: orotate from (S)-dihydroorotate (quinone route)
Step 1 of 1: dihydroorotate dehydrogenase (quinone) (EC 1.3.5.2). Genes: pyrD (FHS92_002458, A0A841J852)
  (S)-dihydroorotate + a quinone = orotate + a quinol [RHEA:30187]

Sub-pathway: UMP from orotate
Step 1 of 2: orotate phosphoribosyltransferase (EC 2.4.2.10). Genes: pyrE (FHS92_001015, A0A841J457)
  orotidine 5'-phosphate + diphosphate = orotate + 5-phospho-alpha-D-ribose 1-diphosphate [RHEA:10380]
Step 2 of 2: orotidine-5'-phosphate decarboxylase (EC 4.1.1.23). Genes: pyrF (FHS92_002493, A0A841J249)
  orotidine 5'-phosphate + H(+) = UMP + CO2 [RHEA:11596]

Pathway: UMP biosynthesis via de novo pathway (pyrimidine metabolism) in Sphingobium subterraneum.
